Reactions with no subsystem in Kluyveromyces lactis (part 14 of 17)
Subsystem of ecModel (Yeast-Species-GEMs, ec_Kluyveromyces_lactis_GEM), a genome-scale metabolic model of Kluyveromyces lactis. It holds 3409 reactions and 647 genes.

reaction | equation | compartment | EC | gene rule | PMID
r_3883_REV: phosphatidylcholine (1-18:0, 2-18:1) transport, ER membrane-cell envelope (reversible) | phosphatidylcholine (1-18:0, 2-18:1) [cell envelope] → phosphatidylcholine (1-18:0, 2-18:1) [endoplasmic reticulum membrane] | several | - | - | -
r_2818: lysoPC acyltransferase (1-18:1, 2-16:1), mitochondrial membrane | 1-acylglycerophosphocholine (18:1) + palmitoleoyl-CoA(4-) → phosphatidylcholine (1-18:1, 2-16:1) + CoA | mitochondrial membrane | - | - | -
r_3784_REV: phosphatidylcholine (1-18:1, 2-16:1) transport, ER membrane-mitochondrial membrane (reversible) | phosphatidylcholine (1-18:1, 2-16:1) [mitochondrial membrane] → phosphatidylcholine (1-18:1, 2-16:1) [endoplasmic reticulum membrane] | several | - | - | -
r_3734: phosphatidylcholine (1-18:1, 2-16:1) transport, ER membrane-lipid particle | phosphatidylcholine (1-18:1, 2-16:1) [endoplasmic reticulum membrane] → phosphatidylcholine (1-18:1, 2-16:1) [lipid particle] | several | - | - | -
r_3734_REV: phosphatidylcholine (1-18:1, 2-16:1) transport, ER membrane-lipid particle (reversible) | phosphatidylcholine (1-18:1, 2-16:1) [lipid particle] → phosphatidylcholine (1-18:1, 2-16:1) [endoplasmic reticulum membrane] | several | - | - | -
r_3784: phosphatidylcholine (1-18:1, 2-16:1) transport, ER membrane-mitochondrial membrane | phosphatidylcholine (1-18:1, 2-16:1) [endoplasmic reticulum membrane] → phosphatidylcholine (1-18:1, 2-16:1) [mitochondrial membrane] | several | - | - | -
r_3880: phosphatidylcholine (1-18:1, 2-16:1) transport, ER membrane-cell envelope | phosphatidylcholine (1-18:1, 2-16:1) [endoplasmic reticulum membrane] → phosphatidylcholine (1-18:1, 2-16:1) [cell envelope] | several | - | - | -
r_3880_REV: phosphatidylcholine (1-18:1, 2-16:1) transport, ER membrane-cell envelope (reversible) | phosphatidylcholine (1-18:1, 2-16:1) [cell envelope] → phosphatidylcholine (1-18:1, 2-16:1) [endoplasmic reticulum membrane] | several | - | - | -
r_2819: lysoPC acyltransferase (1-18:1, 2-18:1), mitochondrial membrane | 1-acylglycerophosphocholine (18:1) + oleoyl-CoA → phosphatidylcholine (1-18:1, 2-18:1) + CoA | mitochondrial membrane | - | - | -
r_3788_REV: phosphatidylcholine (1-18:1, 2-18:1) transport, ER membrane-mitochondrial membrane (reversible) | phosphatidylcholine (1-18:1, 2-18:1) [mitochondrial membrane] → phosphatidylcholine (1-18:1, 2-18:1) [endoplasmic reticulum membrane] | several | - | - | -
r_3738: phosphatidylcholine (1-18:1, 2-18:1) transport, ER membrane-lipid particle | phosphatidylcholine (1-18:1, 2-18:1) [endoplasmic reticulum membrane] → phosphatidylcholine (1-18:1, 2-18:1) [lipid particle] | several | - | - | -
r_3738_REV: phosphatidylcholine (1-18:1, 2-18:1) transport, ER membrane-lipid particle (reversible) | phosphatidylcholine (1-18:1, 2-18:1) [lipid particle] → phosphatidylcholine (1-18:1, 2-18:1) [endoplasmic reticulum membrane] | several | - | - | -
r_3788: phosphatidylcholine (1-18:1, 2-18:1) transport, ER membrane-mitochondrial membrane | phosphatidylcholine (1-18:1, 2-18:1) [endoplasmic reticulum membrane] → phosphatidylcholine (1-18:1, 2-18:1) [mitochondrial membrane] | several | - | - | -
r_3884: phosphatidylcholine (1-18:1, 2-18:1) transport, ER membrane-cell envelope | phosphatidylcholine (1-18:1, 2-18:1) [endoplasmic reticulum membrane] → phosphatidylcholine (1-18:1, 2-18:1) [cell envelope] | several | - | - | -
r_3884_REV: phosphatidylcholine (1-18:1, 2-18:1) transport, ER membrane-cell envelope (reversible) | phosphatidylcholine (1-18:1, 2-18:1) [cell envelope] → phosphatidylcholine (1-18:1, 2-18:1) [endoplasmic reticulum membrane] | several | - | - | -
r_3514: malonyl-CoA transport, cytoplasm-ER membrane | malonyl-CoA [cytoplasm] → malonyl-CoA [endoplasmic reticulum membrane] | several | - | - | -
r_3514_REV: malonyl-CoA transport, cytoplasm-ER membrane (reversible) | malonyl-CoA [endoplasmic reticulum membrane] → malonyl-CoA [cytoplasm] | several | - | - | -
r_3515: lauroyl-CoA transport, cytoplasm-ER membrane | lauroyl-CoA [cytoplasm] → lauroyl-CoA [endoplasmic reticulum membrane] | several | - | - | -
r_3515_REV: lauroyl-CoA transport, cytoplasm-ER membrane (reversible) | lauroyl-CoA [endoplasmic reticulum membrane] → lauroyl-CoA [cytoplasm] | several | - | - | -
r_3575: lauroyl-CoA transport, cytoplasm-lipid particle | lauroyl-CoA [cytoplasm] → lauroyl-CoA [lipid particle] | several | - | - | -
r_3575_REV: lauroyl-CoA transport, cytoplasm-lipid particle (reversible) | lauroyl-CoA [lipid particle] → lauroyl-CoA [cytoplasm] | several | - | - | -
r_3516: myristoyl-CoA transport, cytoplasm-ER membrane | myristoyl-CoA [cytoplasm] → myristoyl-CoA [endoplasmic reticulum membrane] | several | - | - | -
r_3516_REV: myristoyl-CoA transport, cytoplasm-ER membrane (reversible) | myristoyl-CoA [endoplasmic reticulum membrane] → myristoyl-CoA [cytoplasm] | several | - | - | -
r_3576: myristoyl-CoA transport, cytoplasm-lipid particle | myristoyl-CoA [cytoplasm] → myristoyl-CoA [lipid particle] | several | - | - | -
r_3576_REV: myristoyl-CoA transport, cytoplasm-lipid particle (reversible) | myristoyl-CoA [lipid particle] → myristoyl-CoA [cytoplasm] | several | - | - | -
r_3518: palmitoleoyl-CoA transport, cytoplasm-ER membrane | palmitoleoyl-CoA(4-) [cytoplasm] → palmitoleoyl-CoA(4-) [endoplasmic reticulum membrane] | several | - | - | -
r_3518_REV: palmitoleoyl-CoA transport, cytoplasm-ER membrane (reversible) | palmitoleoyl-CoA(4-) [endoplasmic reticulum membrane] → palmitoleoyl-CoA(4-) [cytoplasm] | several | - | - | -
r_3578: palmitoleoyl-CoA transport, cytoplasm-lipid particle | palmitoleoyl-CoA(4-) [cytoplasm] → palmitoleoyl-CoA(4-) [lipid particle] | several | - | - | -
r_3578_REV: palmitoleoyl-CoA transport, cytoplasm-lipid particle (reversible) | palmitoleoyl-CoA(4-) [lipid particle] → palmitoleoyl-CoA(4-) [cytoplasm] | several | - | - | -
r_3670: palmitoleoyl-CoA transport, cytoplasm-mitochondrial membrane | palmitoleoyl-CoA(4-) [cytoplasm] → palmitoleoyl-CoA(4-) [mitochondrial membrane] | several | - | - | -
r_3670_REV: palmitoleoyl-CoA transport, cytoplasm-mitochondrial membrane (reversible) | palmitoleoyl-CoA(4-) [mitochondrial membrane] → palmitoleoyl-CoA(4-) [cytoplasm] | several | - | - | -
r_3520: oleoyl-CoA transport, cytoplasm-ER membrane | oleoyl-CoA [cytoplasm] → oleoyl-CoA [endoplasmic reticulum membrane] | several | - | - | -
r_3520_REV: oleoyl-CoA transport, cytoplasm-ER membrane (reversible) | oleoyl-CoA [endoplasmic reticulum membrane] → oleoyl-CoA [cytoplasm] | several | - | - | -
r_3580: oleoyl-CoA transport, cytoplasm-lipid particle | oleoyl-CoA [cytoplasm] → oleoyl-CoA [lipid particle] | several | - | - | -
r_3580_REV: oleoyl-CoA transport, cytoplasm-lipid particle (reversible) | oleoyl-CoA [lipid particle] → oleoyl-CoA [cytoplasm] | several | - | - | -
r_3671: oleoyl-CoA transport, cytoplasm-mitochondrial membrane | oleoyl-CoA [cytoplasm] → oleoyl-CoA [mitochondrial membrane] | several | - | - | -
r_3671_REV: oleoyl-CoA transport, cytoplasm-mitochondrial membrane (reversible) | oleoyl-CoA [mitochondrial membrane] → oleoyl-CoA [cytoplasm] | several | - | - | -
r_3521: icosanoyl-CoA transport, cytoplasm-ER membrane | icosanoyl-CoA [cytoplasm] → icosanoyl-CoA [endoplasmic reticulum membrane] | several | - | - | -
r_3521_REV: icosanoyl-CoA transport, cytoplasm-ER membrane (reversible) | icosanoyl-CoA [endoplasmic reticulum membrane] → icosanoyl-CoA [cytoplasm] | several | - | - | -
r_3612_REV: icosanoyl-CoA transport, cell envelope-cytoplasm (reversible) | icosanoyl-CoA [cytoplasm] → icosanoyl-CoA [cell envelope] | several | - | - | -
r_3612: icosanoyl-CoA transport, cell envelope-cytoplasm | icosanoyl-CoA [cell envelope] → icosanoyl-CoA [cytoplasm] | several | - | - | -
r_3538: CTP transport, cytoplasm-ER membrane | CTP [cytoplasm] → CTP [endoplasmic reticulum membrane] | several | - | - | -
r_3538_REV: CTP transport, cytoplasm-ER membrane (reversible) | CTP [endoplasmic reticulum membrane] → CTP [cytoplasm] | several | - | - | -
r_3541: CDP-ethanolamine transport, cytoplasm-ER membrane | CDP-ethanolamine [cytoplasm] → CDP-ethanolamine [endoplasmic reticulum membrane] | several | - | - | -
r_3541_REV: CDP-ethanolamine transport, cytoplasm-ER membrane (reversible) | CDP-ethanolamine [endoplasmic reticulum membrane] → CDP-ethanolamine [cytoplasm] | several | - | - | -
r_3542: CDP-choline transport, cytoplasm-ER membrane | CDP-choline [cytoplasm] → CDP-choline [endoplasmic reticulum membrane] | several | - | - | -
r_3542_REV: CDP-choline transport, cytoplasm-ER membrane (reversible) | CDP-choline [endoplasmic reticulum membrane] → CDP-choline [cytoplasm] | several | - | - | -
r_3562: 1-phosphatidyl-1D-myo-inositol (1-16:0, 2-16:1) transport, cytoplasm-ER membrane | 1-phosphatidyl-1D-myo-inositol (1-16:0, 2-16:1) [cytoplasm] → 1-phosphatidyl-1D-myo-inositol (1-16:0, 2-16:1) [endoplasmic reticulum membrane] | several | - | - | -
r_3805: 1-phosphatidyl-1D-myo-inositol (1-16:0, 2-16:1) transport, ER membrane-Golgi membrane | 1-phosphatidyl-1D-myo-inositol (1-16:0, 2-16:1) [endoplasmic reticulum membrane] → 1-phosphatidyl-1D-myo-inositol (1-16:0, 2-16:1) [Golgi membrane] | several | - | - | -
r_3805_REV: 1-phosphatidyl-1D-myo-inositol (1-16:0, 2-16:1) transport, ER membrane-Golgi membrane (reversible) | 1-phosphatidyl-1D-myo-inositol (1-16:0, 2-16:1) [Golgi membrane] → 1-phosphatidyl-1D-myo-inositol (1-16:0, 2-16:1) [endoplasmic reticulum membrane] | several | - | - | -
r_3837: 1-phosphatidyl-1D-myo-inositol (1-16:0, 2-16:1) transport, ER membrane-vacuolar membrane | 1-phosphatidyl-1D-myo-inositol (1-16:0, 2-16:1) [endoplasmic reticulum membrane] → 1-phosphatidyl-1D-myo-inositol (1-16:0, 2-16:1) [vacuolar membrane] | several | - | - | -
r_3837_REV: 1-phosphatidyl-1D-myo-inositol (1-16:0, 2-16:1) transport, ER membrane-vacuolar membrane (reversible) | 1-phosphatidyl-1D-myo-inositol (1-16:0, 2-16:1) [vacuolar membrane] → 1-phosphatidyl-1D-myo-inositol (1-16:0, 2-16:1) [endoplasmic reticulum membrane] | several | - | - | -
r_3869: 1-phosphatidyl-1D-myo-inositol (1-16:0, 2-16:1) transport, ER membrane-cell envelope | 1-phosphatidyl-1D-myo-inositol (1-16:0, 2-16:1) [endoplasmic reticulum membrane] → 1-phosphatidyl-1D-myo-inositol (1-16:0, 2-16:1) [cell envelope] | several | - | - | -
r_3869_REV: 1-phosphatidyl-1D-myo-inositol (1-16:0, 2-16:1) transport, ER membrane-cell envelope (reversible) | 1-phosphatidyl-1D-myo-inositol (1-16:0, 2-16:1) [cell envelope] → 1-phosphatidyl-1D-myo-inositol (1-16:0, 2-16:1) [endoplasmic reticulum membrane] | several | - | - | -
r_3929: 1-phosphatidyl-1D-myo-inositol (1-16:0, 2-16:1) transport, ER membrane-nucleus | 1-phosphatidyl-1D-myo-inositol (1-16:0, 2-16:1) [endoplasmic reticulum membrane] → 1-phosphatidyl-1D-myo-inositol (1-16:0, 2-16:1) [nucleus] | several | - | - | -
r_3929_REV: 1-phosphatidyl-1D-myo-inositol (1-16:0, 2-16:1) transport, ER membrane-nucleus (reversible) | 1-phosphatidyl-1D-myo-inositol (1-16:0, 2-16:1) [nucleus] → 1-phosphatidyl-1D-myo-inositol (1-16:0, 2-16:1) [endoplasmic reticulum membrane] | several | - | - | -
r_3562_REV: 1-phosphatidyl-1D-myo-inositol (1-16:0, 2-16:1) transport, cytoplasm-ER membrane (reversible) | 1-phosphatidyl-1D-myo-inositol (1-16:0, 2-16:1) [endoplasmic reticulum membrane] → 1-phosphatidyl-1D-myo-inositol (1-16:0, 2-16:1) [cytoplasm] | several | - | - | -
r_3563: 1-phosphatidyl-1D-myo-inositol (1-16:1, 2-16:1) transport, cytoplasm-ER membrane | 1-phosphatidyl-1D-myo-inositol (1-16:1, 2-16:1) [cytoplasm] → 1-phosphatidyl-1D-myo-inositol (1-16:1, 2-16:1) [endoplasmic reticulum membrane] | several | - | - | -
r_3806: 1-phosphatidyl-1D-myo-inositol (1-16:1, 2-16:1) transport, ER membrane-Golgi membrane | 1-phosphatidyl-1D-myo-inositol (1-16:1, 2-16:1) [endoplasmic reticulum membrane] → 1-phosphatidyl-1D-myo-inositol (1-16:1, 2-16:1) [Golgi membrane] | several | - | - | -
r_3806_REV: 1-phosphatidyl-1D-myo-inositol (1-16:1, 2-16:1) transport, ER membrane-Golgi membrane (reversible) | 1-phosphatidyl-1D-myo-inositol (1-16:1, 2-16:1) [Golgi membrane] → 1-phosphatidyl-1D-myo-inositol (1-16:1, 2-16:1) [endoplasmic reticulum membrane] | several | - | - | -
r_3838: 1-phosphatidyl-1D-myo-inositol (1-16:1, 2-16:1) transport, ER membrane-vacuolar membrane | 1-phosphatidyl-1D-myo-inositol (1-16:1, 2-16:1) [endoplasmic reticulum membrane] → 1-phosphatidyl-1D-myo-inositol (1-16:1, 2-16:1) [vacuolar membrane] | several | - | - | -
r_3838_REV: 1-phosphatidyl-1D-myo-inositol (1-16:1, 2-16:1) transport, ER membrane-vacuolar membrane (reversible) | 1-phosphatidyl-1D-myo-inositol (1-16:1, 2-16:1) [vacuolar membrane] → 1-phosphatidyl-1D-myo-inositol (1-16:1, 2-16:1) [endoplasmic reticulum membrane] | several | - | - | -
r_3870: 1-phosphatidyl-1D-myo-inositol (1-16:1, 2-16:1) transport, ER membrane-cell envelope | 1-phosphatidyl-1D-myo-inositol (1-16:1, 2-16:1) [endoplasmic reticulum membrane] → 1-phosphatidyl-1D-myo-inositol (1-16:1, 2-16:1) [cell envelope] | several | - | - | -
r_3870_REV: 1-phosphatidyl-1D-myo-inositol (1-16:1, 2-16:1) transport, ER membrane-cell envelope (reversible) | 1-phosphatidyl-1D-myo-inositol (1-16:1, 2-16:1) [cell envelope] → 1-phosphatidyl-1D-myo-inositol (1-16:1, 2-16:1) [endoplasmic reticulum membrane] | several | - | - | -
r_3930: 1-phosphatidyl-1D-myo-inositol (1-16:1, 2-16:1) transport, ER membrane-nucleus | 1-phosphatidyl-1D-myo-inositol (1-16:1, 2-16:1) [endoplasmic reticulum membrane] → 1-phosphatidyl-1D-myo-inositol (1-16:1, 2-16:1) [nucleus] | several | - | - | -
r_3930_REV: 1-phosphatidyl-1D-myo-inositol (1-16:1, 2-16:1) transport, ER membrane-nucleus (reversible) | 1-phosphatidyl-1D-myo-inositol (1-16:1, 2-16:1) [nucleus] → 1-phosphatidyl-1D-myo-inositol (1-16:1, 2-16:1) [endoplasmic reticulum membrane] | several | - | - | -
r_3563_REV: 1-phosphatidyl-1D-myo-inositol (1-16:1, 2-16:1) transport, cytoplasm-ER membrane (reversible) | 1-phosphatidyl-1D-myo-inositol (1-16:1, 2-16:1) [endoplasmic reticulum membrane] → 1-phosphatidyl-1D-myo-inositol (1-16:1, 2-16:1) [cytoplasm] | several | - | - | -
r_3565: 1-phosphatidyl-1D-myo-inositol (1-18:1, 2-16:1) transport, cytoplasm-ER membrane | 1-phosphatidyl-1D-myo-inositol (1-18:1, 2-16:1) [cytoplasm] → 1-phosphatidyl-1D-myo-inositol (1-18:1, 2-16:1) [endoplasmic reticulum membrane] | several | - | - | -
r_3808: 1-phosphatidyl-1D-myo-inositol (1-18:1, 2-16:1) transport, ER membrane-Golgi membrane | 1-phosphatidyl-1D-myo-inositol (1-18:1, 2-16:1) [endoplasmic reticulum membrane] → 1-phosphatidyl-1D-myo-inositol (1-18:1, 2-16:1) [Golgi membrane] | several | - | - | -
r_3808_REV: 1-phosphatidyl-1D-myo-inositol (1-18:1, 2-16:1) transport, ER membrane-Golgi membrane (reversible) | 1-phosphatidyl-1D-myo-inositol (1-18:1, 2-16:1) [Golgi membrane] → 1-phosphatidyl-1D-myo-inositol (1-18:1, 2-16:1) [endoplasmic reticulum membrane] | several | - | - | -
r_3840: 1-phosphatidyl-1D-myo-inositol (1-18:1, 2-16:1) transport, ER membrane-vacuolar membrane | 1-phosphatidyl-1D-myo-inositol (1-18:1, 2-16:1) [endoplasmic reticulum membrane] → 1-phosphatidyl-1D-myo-inositol (1-18:1, 2-16:1) [vacuolar membrane] | several | - | - | -
r_3840_REV: 1-phosphatidyl-1D-myo-inositol (1-18:1, 2-16:1) transport, ER membrane-vacuolar membrane (reversible) | 1-phosphatidyl-1D-myo-inositol (1-18:1, 2-16:1) [vacuolar membrane] → 1-phosphatidyl-1D-myo-inositol (1-18:1, 2-16:1) [endoplasmic reticulum membrane] | several | - | - | -
r_3872: 1-phosphatidyl-1D-myo-inositol (1-18:1, 2-16:1) transport, ER membrane-cell envelope | 1-phosphatidyl-1D-myo-inositol (1-18:1, 2-16:1) [endoplasmic reticulum membrane] → 1-phosphatidyl-1D-myo-inositol (1-18:1, 2-16:1) [cell envelope] | several | - | - | -
r_3872_REV: 1-phosphatidyl-1D-myo-inositol (1-18:1, 2-16:1) transport, ER membrane-cell envelope (reversible) | 1-phosphatidyl-1D-myo-inositol (1-18:1, 2-16:1) [cell envelope] → 1-phosphatidyl-1D-myo-inositol (1-18:1, 2-16:1) [endoplasmic reticulum membrane] | several | - | - | -
r_3932: 1-phosphatidyl-1D-myo-inositol (1-18:1, 2-16:1) transport, ER membrane-nucleus | 1-phosphatidyl-1D-myo-inositol (1-18:1, 2-16:1) [endoplasmic reticulum membrane] → 1-phosphatidyl-1D-myo-inositol (1-18:1, 2-16:1) [nucleus] | several | - | - | -
r_3932_REV: 1-phosphatidyl-1D-myo-inositol (1-18:1, 2-16:1) transport, ER membrane-nucleus (reversible) | 1-phosphatidyl-1D-myo-inositol (1-18:1, 2-16:1) [nucleus] → 1-phosphatidyl-1D-myo-inositol (1-18:1, 2-16:1) [endoplasmic reticulum membrane] | several | - | - | -
r_3565_REV: 1-phosphatidyl-1D-myo-inositol (1-18:1, 2-16:1) transport, cytoplasm-ER membrane (reversible) | 1-phosphatidyl-1D-myo-inositol (1-18:1, 2-16:1) [endoplasmic reticulum membrane] → 1-phosphatidyl-1D-myo-inositol (1-18:1, 2-16:1) [cytoplasm] | several | - | - | -
r_3566: 1-phosphatidyl-1D-myo-inositol (1-16:0, 2-18:1) transport, cytoplasm-ER membrane | 1-phosphatidyl-1D-myo-inositol (1-16:0, 2-18:1) [cytoplasm] → 1-phosphatidyl-1D-myo-inositol (1-16:0, 2-18:1) [endoplasmic reticulum membrane] | several | - | - | -
r_3809: 1-phosphatidyl-1D-myo-inositol (1-16:0, 2-18:1) transport, ER membrane-Golgi membrane | 1-phosphatidyl-1D-myo-inositol (1-16:0, 2-18:1) [endoplasmic reticulum membrane] → 1-phosphatidyl-1D-myo-inositol (1-16:0, 2-18:1) [Golgi membrane] | several | - | - | -
r_3809_REV: 1-phosphatidyl-1D-myo-inositol (1-16:0, 2-18:1) transport, ER membrane-Golgi membrane (reversible) | 1-phosphatidyl-1D-myo-inositol (1-16:0, 2-18:1) [Golgi membrane] → 1-phosphatidyl-1D-myo-inositol (1-16:0, 2-18:1) [endoplasmic reticulum membrane] | several | - | - | -
r_3841: 1-phosphatidyl-1D-myo-inositol (1-16:0, 2-18:1) transport, ER membrane-vacuolar membrane | 1-phosphatidyl-1D-myo-inositol (1-16:0, 2-18:1) [endoplasmic reticulum membrane] → 1-phosphatidyl-1D-myo-inositol (1-16:0, 2-18:1) [vacuolar membrane] | several | - | - | -
r_3841_REV: 1-phosphatidyl-1D-myo-inositol (1-16:0, 2-18:1) transport, ER membrane-vacuolar membrane (reversible) | 1-phosphatidyl-1D-myo-inositol (1-16:0, 2-18:1) [vacuolar membrane] → 1-phosphatidyl-1D-myo-inositol (1-16:0, 2-18:1) [endoplasmic reticulum membrane] | several | - | - | -
r_3873: 1-phosphatidyl-1D-myo-inositol (1-16:0, 2-18:1) transport, ER membrane-cell envelope | 1-phosphatidyl-1D-myo-inositol (1-16:0, 2-18:1) [endoplasmic reticulum membrane] → 1-phosphatidyl-1D-myo-inositol (1-16:0, 2-18:1) [cell envelope] | several | - | - | -
r_3873_REV: 1-phosphatidyl-1D-myo-inositol (1-16:0, 2-18:1) transport, ER membrane-cell envelope (reversible) | 1-phosphatidyl-1D-myo-inositol (1-16:0, 2-18:1) [cell envelope] → 1-phosphatidyl-1D-myo-inositol (1-16:0, 2-18:1) [endoplasmic reticulum membrane] | several | - | - | -
r_3933: 1-phosphatidyl-1D-myo-inositol (1-16:0, 2-18:1) transport, ER membrane-nucleus | 1-phosphatidyl-1D-myo-inositol (1-16:0, 2-18:1) [endoplasmic reticulum membrane] → 1-phosphatidyl-1D-myo-inositol (1-16:0, 2-18:1) [nucleus] | several | - | - | -
r_3933_REV: 1-phosphatidyl-1D-myo-inositol (1-16:0, 2-18:1) transport, ER membrane-nucleus (reversible) | 1-phosphatidyl-1D-myo-inositol (1-16:0, 2-18:1) [nucleus] → 1-phosphatidyl-1D-myo-inositol (1-16:0, 2-18:1) [endoplasmic reticulum membrane] | several | - | - | -
r_3566_REV: 1-phosphatidyl-1D-myo-inositol (1-16:0, 2-18:1) transport, cytoplasm-ER membrane (reversible) | 1-phosphatidyl-1D-myo-inositol (1-16:0, 2-18:1) [endoplasmic reticulum membrane] → 1-phosphatidyl-1D-myo-inositol (1-16:0, 2-18:1) [cytoplasm] | several | - | - | -
r_3567: 1-phosphatidyl-1D-myo-inositol (1-16:1, 2-18:1) transport, cytoplasm-ER membrane | 1-phosphatidyl-1D-myo-inositol (1-16:1, 2-18:1) [cytoplasm] → 1-phosphatidyl-1D-myo-inositol (1-16:1, 2-18:1) [endoplasmic reticulum membrane] | several | - | - | -
r_3810: 1-phosphatidyl-1D-myo-inositol (1-16:1, 2-18:1) transport, ER membrane-Golgi membrane | 1-phosphatidyl-1D-myo-inositol (1-16:1, 2-18:1) [endoplasmic reticulum membrane] → 1-phosphatidyl-1D-myo-inositol (1-16:1, 2-18:1) [Golgi membrane] | several | - | - | -
r_3810_REV: 1-phosphatidyl-1D-myo-inositol (1-16:1, 2-18:1) transport, ER membrane-Golgi membrane (reversible) | 1-phosphatidyl-1D-myo-inositol (1-16:1, 2-18:1) [Golgi membrane] → 1-phosphatidyl-1D-myo-inositol (1-16:1, 2-18:1) [endoplasmic reticulum membrane] | several | - | - | -
r_3842: 1-phosphatidyl-1D-myo-inositol (1-16:1, 2-18:1) transport, ER membrane-vacuolar membrane | 1-phosphatidyl-1D-myo-inositol (1-16:1, 2-18:1) [endoplasmic reticulum membrane] → 1-phosphatidyl-1D-myo-inositol (1-16:1, 2-18:1) [vacuolar membrane] | several | - | - | -
r_3842_REV: 1-phosphatidyl-1D-myo-inositol (1-16:1, 2-18:1) transport, ER membrane-vacuolar membrane (reversible) | 1-phosphatidyl-1D-myo-inositol (1-16:1, 2-18:1) [vacuolar membrane] → 1-phosphatidyl-1D-myo-inositol (1-16:1, 2-18:1) [endoplasmic reticulum membrane] | several | - | - | -
r_3874: 1-phosphatidyl-1D-myo-inositol (1-16:1, 2-18:1) transport, ER membrane-cell envelope | 1-phosphatidyl-1D-myo-inositol (1-16:1, 2-18:1) [endoplasmic reticulum membrane] → 1-phosphatidyl-1D-myo-inositol (1-16:1, 2-18:1) [cell envelope] | several | - | - | -
r_3874_REV: 1-phosphatidyl-1D-myo-inositol (1-16:1, 2-18:1) transport, ER membrane-cell envelope (reversible) | 1-phosphatidyl-1D-myo-inositol (1-16:1, 2-18:1) [cell envelope] → 1-phosphatidyl-1D-myo-inositol (1-16:1, 2-18:1) [endoplasmic reticulum membrane] | several | - | - | -
r_3934: 1-phosphatidyl-1D-myo-inositol (1-16:1, 2-18:1) transport, ER membrane-nucleus | 1-phosphatidyl-1D-myo-inositol (1-16:1, 2-18:1) [endoplasmic reticulum membrane] → 1-phosphatidyl-1D-myo-inositol (1-16:1, 2-18:1) [nucleus] | several | - | - | -
r_3934_REV: 1-phosphatidyl-1D-myo-inositol (1-16:1, 2-18:1) transport, ER membrane-nucleus (reversible) | 1-phosphatidyl-1D-myo-inositol (1-16:1, 2-18:1) [nucleus] → 1-phosphatidyl-1D-myo-inositol (1-16:1, 2-18:1) [endoplasmic reticulum membrane] | several | - | - | -
r_3567_REV: 1-phosphatidyl-1D-myo-inositol (1-16:1, 2-18:1) transport, cytoplasm-ER membrane (reversible) | 1-phosphatidyl-1D-myo-inositol (1-16:1, 2-18:1) [endoplasmic reticulum membrane] → 1-phosphatidyl-1D-myo-inositol (1-16:1, 2-18:1) [cytoplasm] | several | - | - | -
r_3569: 1-phosphatidyl-1D-myo-inositol (1-18:1, 2-18:1) transport, cytoplasm-ER membrane | 1-phosphatidyl-1D-myo-inositol (1-18:1, 2-18:1) [cytoplasm] → 1-phosphatidyl-1D-myo-inositol (1-18:1, 2-18:1) [endoplasmic reticulum membrane] | several | - | - | -
r_3812: 1-phosphatidyl-1D-myo-inositol (1-18:1, 2-18:1) transport, ER membrane-Golgi membrane | 1-phosphatidyl-1D-myo-inositol (1-18:1, 2-18:1) [endoplasmic reticulum membrane] → 1-phosphatidyl-1D-myo-inositol (1-18:1, 2-18:1) [Golgi membrane] | several | - | - | -
r_3812_REV: 1-phosphatidyl-1D-myo-inositol (1-18:1, 2-18:1) transport, ER membrane-Golgi membrane (reversible) | 1-phosphatidyl-1D-myo-inositol (1-18:1, 2-18:1) [Golgi membrane] → 1-phosphatidyl-1D-myo-inositol (1-18:1, 2-18:1) [endoplasmic reticulum membrane] | several | - | - | -
r_3844: 1-phosphatidyl-1D-myo-inositol (1-18:1, 2-18:1) transport, ER membrane-vacuolar membrane | 1-phosphatidyl-1D-myo-inositol (1-18:1, 2-18:1) [endoplasmic reticulum membrane] → 1-phosphatidyl-1D-myo-inositol (1-18:1, 2-18:1) [vacuolar membrane] | several | - | - | -
r_3844_REV: 1-phosphatidyl-1D-myo-inositol (1-18:1, 2-18:1) transport, ER membrane-vacuolar membrane (reversible) | 1-phosphatidyl-1D-myo-inositol (1-18:1, 2-18:1) [vacuolar membrane] → 1-phosphatidyl-1D-myo-inositol (1-18:1, 2-18:1) [endoplasmic reticulum membrane] | several | - | - | -
r_3876: 1-phosphatidyl-1D-myo-inositol (1-18:1, 2-18:1) transport, ER membrane-cell envelope | 1-phosphatidyl-1D-myo-inositol (1-18:1, 2-18:1) [endoplasmic reticulum membrane] → 1-phosphatidyl-1D-myo-inositol (1-18:1, 2-18:1) [cell envelope] | several | - | - | -
r_3876_REV: 1-phosphatidyl-1D-myo-inositol (1-18:1, 2-18:1) transport, ER membrane-cell envelope (reversible) | 1-phosphatidyl-1D-myo-inositol (1-18:1, 2-18:1) [cell envelope] → 1-phosphatidyl-1D-myo-inositol (1-18:1, 2-18:1) [endoplasmic reticulum membrane] | several | - | - | -
r_3936: 1-phosphatidyl-1D-myo-inositol (1-18:1, 2-18:1) transport, ER membrane-nucleus | 1-phosphatidyl-1D-myo-inositol (1-18:1, 2-18:1) [endoplasmic reticulum membrane] → 1-phosphatidyl-1D-myo-inositol (1-18:1, 2-18:1) [nucleus] | several | - | - | -
r_3936_REV: 1-phosphatidyl-1D-myo-inositol (1-18:1, 2-18:1) transport, ER membrane-nucleus (reversible) | 1-phosphatidyl-1D-myo-inositol (1-18:1, 2-18:1) [nucleus] → 1-phosphatidyl-1D-myo-inositol (1-18:1, 2-18:1) [endoplasmic reticulum membrane] | several | - | - | -
r_3569_REV: 1-phosphatidyl-1D-myo-inositol (1-18:1, 2-18:1) transport, cytoplasm-ER membrane (reversible) | 1-phosphatidyl-1D-myo-inositol (1-18:1, 2-18:1) [endoplasmic reticulum membrane] → 1-phosphatidyl-1D-myo-inositol (1-18:1, 2-18:1) [cytoplasm] | several | - | - | -
r_3570: sn-glycero-3-phosphocholine transport, ER membrane-cytoplasm | sn-glycero-3-phosphocholine [endoplasmic reticulum membrane] → sn-glycero-3-phosphocholine [cytoplasm] | several | - | - | -
r_3570_REV: sn-glycero-3-phosphocholine transport, ER membrane-cytoplasm (reversible) | sn-glycero-3-phosphocholine [cytoplasm] → sn-glycero-3-phosphocholine [endoplasmic reticulum membrane] | several | - | - | -
r_3616: 1-phosphatidyl-1D-myo-inositol 4,5-bisphosphate (1-16:0, 2-16:1) transport, cell envelope-cytoplasm | 1-phosphatidyl-1D-myo-inositol 4,5-bisphosphate (1-16:0, 2-16:1) [cell envelope] → 1-phosphatidyl-1D-myo-inositol 4,5-bisphosphate (1-16:0, 2-16:1) [cytoplasm] | several | - | - | -
r_3616_REV: 1-phosphatidyl-1D-myo-inositol 4,5-bisphosphate (1-16:0, 2-16:1) transport, cell envelope-cytoplasm (reversible) | 1-phosphatidyl-1D-myo-inositol 4,5-bisphosphate (1-16:0, 2-16:1) [cytoplasm] → 1-phosphatidyl-1D-myo-inositol 4,5-bisphosphate (1-16:0, 2-16:1) [cell envelope] | several | - | - | -
r_3919: 1-phosphatidyl-1D-myo-inositol 4,5-bisphosphate (1-16:0, 2-16:1) transport, cell envelope-ER membrane | 1-phosphatidyl-1D-myo-inositol 4,5-bisphosphate (1-16:0, 2-16:1) [cell envelope] → 1-phosphatidyl-1D-myo-inositol 4,5-bisphosphate (1-16:0, 2-16:1) [endoplasmic reticulum membrane] | several | - | - | -
r_3919_REV: 1-phosphatidyl-1D-myo-inositol 4,5-bisphosphate (1-16:0, 2-16:1) transport, cell envelope-ER membrane (reversible) | 1-phosphatidyl-1D-myo-inositol 4,5-bisphosphate (1-16:0, 2-16:1) [endoplasmic reticulum membrane] → 1-phosphatidyl-1D-myo-inositol 4,5-bisphosphate (1-16:0, 2-16:1) [cell envelope] | several | - | - | -
r_3632_REV: 1-phosphatidyl-1D-myo-inositol 4,5-bisphosphate (1-16:0, 2-16:1) transport, nucleus-cytoplasm (reversible) | 1-phosphatidyl-1D-myo-inositol 4,5-bisphosphate (1-16:0, 2-16:1) [cytoplasm] → 1-phosphatidyl-1D-myo-inositol 4,5-bisphosphate (1-16:0, 2-16:1) [nucleus] | several | - | - | -
r_3632: 1-phosphatidyl-1D-myo-inositol 4,5-bisphosphate (1-16:0, 2-16:1) transport, nucleus-cytoplasm | 1-phosphatidyl-1D-myo-inositol 4,5-bisphosphate (1-16:0, 2-16:1) [nucleus] → 1-phosphatidyl-1D-myo-inositol 4,5-bisphosphate (1-16:0, 2-16:1) [cytoplasm] | several | - | - | -
r_3617: 1-phosphatidyl-1D-myo-inositol 4,5-bisphosphate (1-16:1, 2-16:1) transport, cell envelope-cytoplasm | 1-phosphatidyl-1D-myo-inositol 4,5-bisphosphate (1-16:1, 2-16:1) [cell envelope] → 1-phosphatidyl-1D-myo-inositol 4,5-bisphosphate (1-16:1, 2-16:1) [cytoplasm] | several | - | - | -
r_3617_REV: 1-phosphatidyl-1D-myo-inositol 4,5-bisphosphate (1-16:1, 2-16:1) transport, cell envelope-cytoplasm (reversible) | 1-phosphatidyl-1D-myo-inositol 4,5-bisphosphate (1-16:1, 2-16:1) [cytoplasm] → 1-phosphatidyl-1D-myo-inositol 4,5-bisphosphate (1-16:1, 2-16:1) [cell envelope] | several | - | - | -
r_3920: 1-phosphatidyl-1D-myo-inositol 4,5-bisphosphate (1-16:1, 2-16:1) transport, cell envelope-ER membrane | 1-phosphatidyl-1D-myo-inositol 4,5-bisphosphate (1-16:1, 2-16:1) [cell envelope] → 1-phosphatidyl-1D-myo-inositol 4,5-bisphosphate (1-16:1, 2-16:1) [endoplasmic reticulum membrane] | several | - | - | -
r_3920_REV: 1-phosphatidyl-1D-myo-inositol 4,5-bisphosphate (1-16:1, 2-16:1) transport, cell envelope-ER membrane (reversible) | 1-phosphatidyl-1D-myo-inositol 4,5-bisphosphate (1-16:1, 2-16:1) [endoplasmic reticulum membrane] → 1-phosphatidyl-1D-myo-inositol 4,5-bisphosphate (1-16:1, 2-16:1) [cell envelope] | several | - | - | -
r_3633_REV: 1-phosphatidyl-1D-myo-inositol 4,5-bisphosphate (1-16:1, 2-16:1) transport, nucleus-cytoplasm (reversible) | 1-phosphatidyl-1D-myo-inositol 4,5-bisphosphate (1-16:1, 2-16:1) [cytoplasm] → 1-phosphatidyl-1D-myo-inositol 4,5-bisphosphate (1-16:1, 2-16:1) [nucleus] | several | - | - | -
r_3633: 1-phosphatidyl-1D-myo-inositol 4,5-bisphosphate (1-16:1, 2-16:1) transport, nucleus-cytoplasm | 1-phosphatidyl-1D-myo-inositol 4,5-bisphosphate (1-16:1, 2-16:1) [nucleus] → 1-phosphatidyl-1D-myo-inositol 4,5-bisphosphate (1-16:1, 2-16:1) [cytoplasm] | several | - | - | -
r_3618: 1-phosphatidyl-1D-myo-inositol 4,5-bisphosphate (1-18:0, 2-16:1) transport, cell envelope-cytoplasm | 1-phosphatidyl-1D-myo-inositol 4,5-bisphosphate (1-18:0, 2-16:1) [cell envelope] → 1-phosphatidyl-1D-myo-inositol 4,5-bisphosphate (1-18:0, 2-16:1) [cytoplasm] | several | - | - | -
r_3618_REV: 1-phosphatidyl-1D-myo-inositol 4,5-bisphosphate (1-18:0, 2-16:1) transport, cell envelope-cytoplasm (reversible) | 1-phosphatidyl-1D-myo-inositol 4,5-bisphosphate (1-18:0, 2-16:1) [cytoplasm] → 1-phosphatidyl-1D-myo-inositol 4,5-bisphosphate (1-18:0, 2-16:1) [cell envelope] | several | - | - | -
r_3921: 1-phosphatidyl-1D-myo-inositol 4,5-bisphosphate (1-18:0, 2-16:1) transport, cell envelope-ER membrane | 1-phosphatidyl-1D-myo-inositol 4,5-bisphosphate (1-18:0, 2-16:1) [cell envelope] → 1-phosphatidyl-1D-myo-inositol 4,5-bisphosphate (1-18:0, 2-16:1) [endoplasmic reticulum membrane] | several | - | - | -
r_3921_REV: 1-phosphatidyl-1D-myo-inositol 4,5-bisphosphate (1-18:0, 2-16:1) transport, cell envelope-ER membrane (reversible) | 1-phosphatidyl-1D-myo-inositol 4,5-bisphosphate (1-18:0, 2-16:1) [endoplasmic reticulum membrane] → 1-phosphatidyl-1D-myo-inositol 4,5-bisphosphate (1-18:0, 2-16:1) [cell envelope] | several | - | - | -
r_3634_REV: 1-phosphatidyl-1D-myo-inositol 4,5-bisphosphate (1-18:0, 2-16:1) transport, nucleus-cytoplasm (reversible) | 1-phosphatidyl-1D-myo-inositol 4,5-bisphosphate (1-18:0, 2-16:1) [cytoplasm] → 1-phosphatidyl-1D-myo-inositol 4,5-bisphosphate (1-18:0, 2-16:1) [nucleus] | several | - | - | -
r_3634: 1-phosphatidyl-1D-myo-inositol 4,5-bisphosphate (1-18:0, 2-16:1) transport, nucleus-cytoplasm | 1-phosphatidyl-1D-myo-inositol 4,5-bisphosphate (1-18:0, 2-16:1) [nucleus] → 1-phosphatidyl-1D-myo-inositol 4,5-bisphosphate (1-18:0, 2-16:1) [cytoplasm] | several | - | - | -
r_3619: 1-phosphatidyl-1D-myo-inositol 4,5-bisphosphate (1-18:1, 2-16:1) transport, cell envelope-cytoplasm | 1-phosphatidyl-1D-myo-inositol 4,5-bisphosphate (1-18:1, 2-16:1) [cell envelope] → 1-phosphatidyl-1D-myo-inositol 4,5-bisphosphate (1-18:1, 2-16:1) [cytoplasm] | several | - | - | -
r_3619_REV: 1-phosphatidyl-1D-myo-inositol 4,5-bisphosphate (1-18:1, 2-16:1) transport, cell envelope-cytoplasm (reversible) | 1-phosphatidyl-1D-myo-inositol 4,5-bisphosphate (1-18:1, 2-16:1) [cytoplasm] → 1-phosphatidyl-1D-myo-inositol 4,5-bisphosphate (1-18:1, 2-16:1) [cell envelope] | several | - | - | -
r_3922: 1-phosphatidyl-1D-myo-inositol 4,5-bisphosphate (1-18:1, 2-16:1) transport, cell envelope-ER membrane | 1-phosphatidyl-1D-myo-inositol 4,5-bisphosphate (1-18:1, 2-16:1) [cell envelope] → 1-phosphatidyl-1D-myo-inositol 4,5-bisphosphate (1-18:1, 2-16:1) [endoplasmic reticulum membrane] | several | - | - | -
r_3922_REV: 1-phosphatidyl-1D-myo-inositol 4,5-bisphosphate (1-18:1, 2-16:1) transport, cell envelope-ER membrane (reversible) | 1-phosphatidyl-1D-myo-inositol 4,5-bisphosphate (1-18:1, 2-16:1) [endoplasmic reticulum membrane] → 1-phosphatidyl-1D-myo-inositol 4,5-bisphosphate (1-18:1, 2-16:1) [cell envelope] | several | - | - | -
r_3635_REV: 1-phosphatidyl-1D-myo-inositol 4,5-bisphosphate (1-18:1, 2-16:1) transport, nucleus-cytoplasm (reversible) | 1-phosphatidyl-1D-myo-inositol 4,5-bisphosphate (1-18:1, 2-16:1) [cytoplasm] → 1-phosphatidyl-1D-myo-inositol 4,5-bisphosphate (1-18:1, 2-16:1) [nucleus] | several | - | - | -
r_3635: 1-phosphatidyl-1D-myo-inositol 4,5-bisphosphate (1-18:1, 2-16:1) transport, nucleus-cytoplasm | 1-phosphatidyl-1D-myo-inositol 4,5-bisphosphate (1-18:1, 2-16:1) [nucleus] → 1-phosphatidyl-1D-myo-inositol 4,5-bisphosphate (1-18:1, 2-16:1) [cytoplasm] | several | - | - | -
r_3620: 1-phosphatidyl-1D-myo-inositol 4,5-bisphosphate (1-16:0, 2-18:1) transport, cell envelope-cytoplasm | 1-phosphatidyl-1D-myo-inositol 4,5-bisphosphate (1-16:0, 2-18:1) [cell envelope] → 1-phosphatidyl-1D-myo-inositol 4,5-bisphosphate (1-16:0, 2-18:1) [cytoplasm] | several | - | - | -
r_3620_REV: 1-phosphatidyl-1D-myo-inositol 4,5-bisphosphate (1-16:0, 2-18:1) transport, cell envelope-cytoplasm (reversible) | 1-phosphatidyl-1D-myo-inositol 4,5-bisphosphate (1-16:0, 2-18:1) [cytoplasm] → 1-phosphatidyl-1D-myo-inositol 4,5-bisphosphate (1-16:0, 2-18:1) [cell envelope] | several | - | - | -
r_3923: 1-phosphatidyl-1D-myo-inositol 4,5-bisphosphate (1-16:0, 2-18:1) transport, cell envelope-ER membrane | 1-phosphatidyl-1D-myo-inositol 4,5-bisphosphate (1-16:0, 2-18:1) [cell envelope] → 1-phosphatidyl-1D-myo-inositol 4,5-bisphosphate (1-16:0, 2-18:1) [endoplasmic reticulum membrane] | several | - | - | -
r_3923_REV: 1-phosphatidyl-1D-myo-inositol 4,5-bisphosphate (1-16:0, 2-18:1) transport, cell envelope-ER membrane (reversible) | 1-phosphatidyl-1D-myo-inositol 4,5-bisphosphate (1-16:0, 2-18:1) [endoplasmic reticulum membrane] → 1-phosphatidyl-1D-myo-inositol 4,5-bisphosphate (1-16:0, 2-18:1) [cell envelope] | several | - | - | -
r_3636_REV: 1-phosphatidyl-1D-myo-inositol 4,5-bisphosphate (1-16:0, 2-18:1) transport, nucleus-cytoplasm (reversible) | 1-phosphatidyl-1D-myo-inositol 4,5-bisphosphate (1-16:0, 2-18:1) [cytoplasm] → 1-phosphatidyl-1D-myo-inositol 4,5-bisphosphate (1-16:0, 2-18:1) [nucleus] | several | - | - | -
r_3636: 1-phosphatidyl-1D-myo-inositol 4,5-bisphosphate (1-16:0, 2-18:1) transport, nucleus-cytoplasm | 1-phosphatidyl-1D-myo-inositol 4,5-bisphosphate (1-16:0, 2-18:1) [nucleus] → 1-phosphatidyl-1D-myo-inositol 4,5-bisphosphate (1-16:0, 2-18:1) [cytoplasm] | several | - | - | -
r_3621: 1-phosphatidyl-1D-myo-inositol 4,5-bisphosphate (1-16:1, 2-18:1) transport, cell envelope-cytoplasm | 1-phosphatidyl-1D-myo-inositol 4,5-bisphosphate (1-16:1, 2-18:1) [cell envelope] → 1-phosphatidyl-1D-myo-inositol 4,5-bisphosphate (1-16:1, 2-18:1) [cytoplasm] | several | - | - | -
r_3621_REV: 1-phosphatidyl-1D-myo-inositol 4,5-bisphosphate (1-16:1, 2-18:1) transport, cell envelope-cytoplasm (reversible) | 1-phosphatidyl-1D-myo-inositol 4,5-bisphosphate (1-16:1, 2-18:1) [cytoplasm] → 1-phosphatidyl-1D-myo-inositol 4,5-bisphosphate (1-16:1, 2-18:1) [cell envelope] | several | - | - | -
r_3924: 1-phosphatidyl-1D-myo-inositol 4,5-bisphosphate (1-16:1, 2-18:1) transport, cell envelope-ER membrane | 1-phosphatidyl-1D-myo-inositol 4,5-bisphosphate (1-16:1, 2-18:1) [cell envelope] → 1-phosphatidyl-1D-myo-inositol 4,5-bisphosphate (1-16:1, 2-18:1) [endoplasmic reticulum membrane] | several | - | - | -
r_3924_REV: 1-phosphatidyl-1D-myo-inositol 4,5-bisphosphate (1-16:1, 2-18:1) transport, cell envelope-ER membrane (reversible) | 1-phosphatidyl-1D-myo-inositol 4,5-bisphosphate (1-16:1, 2-18:1) [endoplasmic reticulum membrane] → 1-phosphatidyl-1D-myo-inositol 4,5-bisphosphate (1-16:1, 2-18:1) [cell envelope] | several | - | - | -
r_3637_REV: 1-phosphatidyl-1D-myo-inositol 4,5-bisphosphate (1-16:1, 2-18:1) transport, nucleus-cytoplasm (reversible) | 1-phosphatidyl-1D-myo-inositol 4,5-bisphosphate (1-16:1, 2-18:1) [cytoplasm] → 1-phosphatidyl-1D-myo-inositol 4,5-bisphosphate (1-16:1, 2-18:1) [nucleus] | several | - | - | -
r_3637: 1-phosphatidyl-1D-myo-inositol 4,5-bisphosphate (1-16:1, 2-18:1) transport, nucleus-cytoplasm | 1-phosphatidyl-1D-myo-inositol 4,5-bisphosphate (1-16:1, 2-18:1) [nucleus] → 1-phosphatidyl-1D-myo-inositol 4,5-bisphosphate (1-16:1, 2-18:1) [cytoplasm] | several | - | - | -
r_3622: 1-phosphatidyl-1D-myo-inositol 4,5-bisphosphate (1-18:0, 2-18:1) transport, cell envelope-cytoplasm | 1-phosphatidyl-1D-myo-inositol 4,5-bisphosphate (1-18:0, 2-18:1) [cell envelope] → 1-phosphatidyl-1D-myo-inositol 4,5-bisphosphate (1-18:0, 2-18:1) [cytoplasm] | several | - | - | -
r_3622_REV: 1-phosphatidyl-1D-myo-inositol 4,5-bisphosphate (1-18:0, 2-18:1) transport, cell envelope-cytoplasm (reversible) | 1-phosphatidyl-1D-myo-inositol 4,5-bisphosphate (1-18:0, 2-18:1) [cytoplasm] → 1-phosphatidyl-1D-myo-inositol 4,5-bisphosphate (1-18:0, 2-18:1) [cell envelope] | several | - | - | -
r_3925: 1-phosphatidyl-1D-myo-inositol 4,5-bisphosphate (1-18:0, 2-18:1) transport, cell envelope-ER membrane | 1-phosphatidyl-1D-myo-inositol 4,5-bisphosphate (1-18:0, 2-18:1) [cell envelope] → 1-phosphatidyl-1D-myo-inositol 4,5-bisphosphate (1-18:0, 2-18:1) [endoplasmic reticulum membrane] | several | - | - | -
r_3925_REV: 1-phosphatidyl-1D-myo-inositol 4,5-bisphosphate (1-18:0, 2-18:1) transport, cell envelope-ER membrane (reversible) | 1-phosphatidyl-1D-myo-inositol 4,5-bisphosphate (1-18:0, 2-18:1) [endoplasmic reticulum membrane] → 1-phosphatidyl-1D-myo-inositol 4,5-bisphosphate (1-18:0, 2-18:1) [cell envelope] | several | - | - | -